# Brucella suis bv. 2 CVI_105

Carbohydrate-active enzymes of this genome, by CAZy family (locus or protein name [GenBank protein]).
Taxonomy ID: 645170
Lineage: cellular organisms; Bacteria; Pseudomonadati; Pseudomonadota; Alphaproteobacteria; Hyphomicrobiales; Brucellaceae; Brucella/Ochrobactrum group; Brucella; Brucella melitensis group; Brucella suis
Glycoside Hydrolases (GH) in 20 proteins; GlycosylTransferases (GT) in 28 proteins; Carbohydrate Esterases (CE) in 3 proteins; Carbohydrate-Binding Modules (CBM) in 2 proteins

GH3 (1): HUZ33_04215 (NagZ) [QOK72711.1]
GH23 (4): HUZ33_07190 [QOK73225.1]; HUZ33_06860 [QOK73169.1]; HUZ33_03145 [QOK73618.1]; HUZ33_00310 [QOK72044.1]
GH25 (2): HUZ33_15360 [QOK74703.1]; HUZ33_06880 [QOK73173.1]
GH26 (1): HUZ33_15620 [QOK74753.1]
GH73 (1): HUZ33_01205 [QOK72200.1]
GH103 (3): HUZ33_12520 [QOK74227.1]; HUZ33_00140 [QOK72015.1]; HUZ33_13450 [QOK74374.1]
GH108 (2): HUZ33_04725 [QOK72797.1]; HUZ33_04105 [QOK72691.1]
GH140 (1): HUZ33_15120 [QOK74660.1]
GHnc (3): HUZ33_05760 [QOK72977.1]; HUZ33_13445 [QOK74373.1]; HUZ33_12825 [QOK74272.1]
GT2 (6): HUZ33_15085 [QOK74654.1]; HUZ33_04480 [QOK72756.1]; HUZ33_15605 [QOK74750.1]; HUZ33_15100 [QOK74657.1]; HUZ33_13610 [QOK74402.1]; HUZ33_13745 [QOK74423.1]
GT4 (7): HUZ33_02595 [QOK73609.1]; HUZ33_15055 [QOK74648.1]; HUZ33_15110 [QOK74658.1]; HUZ33_15050 [QOK74647.1]; HUZ33_02645 [QOK72435.1]; HUZ33_04715 [QOK72795.1]; HUZ33_03770 (fragment) [QOK72633.1]
GT19 (1): HUZ33_05510 (LpxB) [QOK72930.1]
GT25 (3): HUZ33_01655 [QOK72277.1]; HUZ33_03015 [QOK73616.1]; HUZ33_07595 [QOK73293.1]
GT26 (1): HUZ33_13600 [QOK74400.1]
GT28 (1): HUZ33_06805 (MurG) [QOK73159.1]
GT30 (1): HUZ33_14105 (WaaA) [QOK74481.1]
GT32 (1): HUZ33_05335 [QOK72899.1]
GT51 (4): HUZ33_00555 [QOK72083.1]; HUZ33_04395 [QOK72740.1]; HUZ33_02855 [QOK72471.1]; HUZ33_12300 (MtgA) [QOK74187.1]
GT84+GH189+GH94 (1): HUZ33_00525 [QOK72077.1]
GT119 (1): HUZ33_06810 (FtsW) [QOK73160.1]
GTnc (1): HUZ33_04710 [QOK72794.1]
CE4 (1): HUZ33_01770 (PuuE) [QOK72296.1]
CE9 (1): HUZ33_10705 (NagA) [QOK73909.1]
CE11 (1): HUZ33_06770 [QOK73152.1]
CBM50 (2): HUZ33_02190 [QOK72365.1]; HUZ33_04265 [QOK72719.1]